Tricarboxylic acid cycle in Breoghania corrubedonensis

Class: Carbohydrate metabolism. Proteins placed by automatic annotation (unreviewed entries).

Sub-pathway: isocitrate from oxaloacetate
Step 1 of 2: citrate synthase (unknown stereospecificity) (EC 2.3.3.16); citrate (Si)-synthase (EC 2.3.3.1). Genes: C8N35_103333 (A0A2T5VBN0)
  oxaloacetate + acetyl-CoA + H2O = citrate + CoA + H(+) [RHEA:16845]
Step 2 of 2: aconitate hydratase (EC 4.2.1.3); 2-methylisocitrate dehydratase (EC 4.2.1.99). Genes: C8N35_1011555 (A0A2T5VIB1)
  citrate = D-threo-isocitrate [RHEA:10336]
  (2S,3R)-3-hydroxybutane-1,2,3-tricarboxylate = 2-methyl-cis-aconitate + H2O [RHEA:17941]

Sub-pathway: succinate from succinyl-CoA (ligase route)
Step 1 of 1: succinate--CoA ligase (ADP-forming) (EC 6.2.1.5); succinate--CoA ligase (GDP-forming) (EC 6.2.1.4). Genes: sucD (C8N35_1011004, A0A2T5VGR3)
  succinate + ATP + CoA = succinyl-CoA + ADP + phosphate [RHEA:17661]
  GTP + succinate + CoA = succinyl-CoA + GDP + phosphate [RHEA:22120]
Step 1 of 1: succinate--CoA ligase (ADP-forming) (EC 6.2.1.5); succinate--CoA ligase (GDP-forming) (EC 6.2.1.4); malate--CoA ligase (EC 6.2.1.9). Genes: sucC (C8N35_1011006, A0A2T5VGR9)
  succinate + ATP + CoA = succinyl-CoA + ADP + phosphate [RHEA:17661]
  GTP + succinate + CoA = succinyl-CoA + GDP + phosphate [RHEA:22120]
  (S)-malate + ATP + CoA = (S)-malyl-CoA + ADP + phosphate [RHEA:26193]

Sub-pathway: fumarate from succinate (eukaryal route)
Step 1 of 1: succinate dehydrogenase (EC 1.3.5.1). Genes: C8N35_1011019 (A0A2T5VGU3), C8N35_1011017 (A0A2T5VGV7)
  a quinone + succinate = fumarate + a quinol [RHEA:40523]

Sub-pathway: (S)-malate from fumarate
Step 1 of 1: fumarate hydratase (EC 4.2.1.2). Genes: fumC (C8N35_10980, A0A2T5V4V1)
  (S)-malate = fumarate + H2O [RHEA:12460]

Not placed at a step:
Other members. Genes: C8N35_1011020 (A0A2T5VGT8)
